A KEGG organism pathway
Organism: Pseudoxanthomonas daejeonensis (Prokaryotes > Bacteria > other Gammaproteobacteria > Pseudoxanthomonas)
Derived from the reference map by orthology, which does not show that the pathway is active here.
Only part of this genome's gene assignments is listed here.

## Reaction sequence 1
1. L-Valine <=> 3-Methyl-2-oxobutanoic acid. L-Valine + 2-Oxoglutarate <=> 3-Methyl-2-oxobutanoic acid + L-Glutamate (R01214, EC 2.6.1.42). Catalysed by branched-chain amino acid aminotransferase: MNQ95_01805, MNQ95_03500.
2. 3-Methyl-2-oxobutanoic acid => 2-Dehydropantoate. 5,10-Methylenetetrahydrofolate + 3-Methyl-2-oxobutanoic acid + H2O <=> Tetrahydrofolate + 2-Dehydropantoate (R01226, EC 2.1.2.11). Catalysed by 3-methyl-2-oxobutanoate hydroxymethyltransferase: panB (MNQ95_11980).
3. 2-Dehydropantoate <=> (R)-Pantoate. (R)-Pantoate + NADP+ <=> 2-Dehydropantoate + NADPH + H+ (R02472, EC 1.1.1.169). Catalysed by 2-dehydropantoate 2-reductase: panE (MNQ95_06700).
4. New starting compound: L-Aspartate => beta-Alanine. L-Aspartate <=> beta-Alanine + CO2 (R00489, EC 4.1.1.11). Catalysed by aspartate 1-decarboxylase: MNQ95_11990.
5. (R)-Pantoate + beta-Alanine => Pantothenate. ATP + (R)-Pantoate + beta-Alanine <=> AMP + Diphosphate + Pantothenate (R02473, EC 6.3.2.1). Catalysed by pantoate--beta-alanine ligase: panC (MNQ95_11985).

## Reaction sequence 2
1. Pantothenate => D-4'-Phosphopantothenate. ATP + Pantothenate <=> ADP + D-4'-Phosphopantothenate (R03018, EC 2.7.1.33). Catalysed by type III pantothenate kinase: MNQ95_09310.
2. D-4'-Phosphopantothenate => (R)-4'-Phosphopantothenoyl-L-cysteine. CTP + D-4'-Phosphopantothenate + L-Cysteine <=> CMP + Diphosphate + (R)-4'-Phosphopantothenoyl-L-cysteine (R04231, EC 6.3.2.5). Catalysed by phosphopantothenoylcysteine decarboxylase / phosphopantothenate---cysteine ligase: coaBC (MNQ95_05605).
3. (R)-4'-Phosphopantothenoyl-L-cysteine => Pantetheine 4'-phosphate. (R)-4'-Phosphopantothenoyl-L-cysteine <=> Pantetheine 4'-phosphate + CO2 (R03269, EC 4.1.1.36). Catalysed by phosphopantothenoylcysteine decarboxylase / phosphopantothenate---cysteine ligase: coaBC.
4. Pantetheine 4'-phosphate <=> Dephospho-CoA. ATP + Pantetheine 4'-phosphate <=> Diphosphate + Dephospho-CoA (R03035, EC 2.7.7.3). Catalysed by pantetheine-phosphate adenylyltransferase: coaD (MNQ95_12485).
5. Dephospho-CoA => CoA. ATP + Dephospho-CoA <=> ADP + CoA (R00130, EC 2.7.1.24). Catalysed by dephospho-CoA kinase: coaE (MNQ95_10170).

## Further reactions
- Pantetheine 4'-phosphate <=> Dephospho-CoA. Dephospho-CoA + H2O <=> Pantetheine 4'-phosphate + AMP (R03036, EC 3.6.1.9). Catalysed by nucleoside triphosphate diphosphatase: mazG (MNQ95_10525).
- Acyl-carrier protein => Pantetheine 4'-phosphate + Apo-[acyl-carrier protein]. Acyl-carrier protein + H2O <=> Pantetheine 4'-phosphate + Apo-[acyl-carrier protein] (R01623, EC 3.1.4.14). Catalysed by acyl carrier protein phosphodiesterase: MNQ95_08555.
- Pyruvate => (S)-2-Acetolactate. (S)-2-Acetolactate + CO2 <=> 2 Pyruvate (R00226, EC 2.2.1.6). Catalysed by acetolactate synthase I/II/III large subunit: ilvG (MNQ95_03885); acetolactate synthase II small subunit: MNQ95_03890.
- (S)-2-Acetolactate => (R)-2,3-Dihydroxy-3-methylbutanoate. (R)-2,3-Dihydroxy-3-methylbutanoate + NADP+ <=> (S)-2-Acetolactate + NADPH + H+ (R04439, EC 1.1.1.86). Catalysed by ketol-acid reductoisomerase: ilvC (MNQ95_03880).
- (R)-2,3-Dihydroxy-3-methylbutanoate => 3-Methyl-2-oxobutanoic acid. (R)-2,3-Dihydroxy-3-methylbutanoate <=> 3-Methyl-2-oxobutanoic acid + H2O (R04441, EC 4.2.1.9). Catalysed by dihydroxy-acid dehydratase: ilvD (MNQ95_03875).
- Pantetheine => Pantetheine 4'-phosphate. ATP + Pantetheine <=> ADP + Pantetheine 4'-phosphate (R02971, EC 2.7.1.33). Catalysed by type III pantothenate kinase: MNQ95_09310.
- N-((R)-Pantothenoyl)-L-cysteine => (R)-4'-Phosphopantothenoyl-L-cysteine. ATP + N-((R)-Pantothenoyl)-L-cysteine <=> ADP + (R)-4'-Phosphopantothenoyl-L-cysteine (R04391, EC 2.7.1.33). Catalysed by type III pantothenate kinase: MNQ95_09310.

This pathway is Pantothenate and CoA biosynthesis - Pseudoxanthomonas daejeonensis.
KEGG pathway pdd00770
Class: Metabolism > Metabolism of cofactors and vitamins

## Modules complete in this genome
- Valine/isoleucine biosynthesis, pyruvate => valine / 2-oxobutanoate => isoleucine (M00019)
- Pantothenate biosynthesis, valine/L-aspartate => pantothenate (M00119)
- Coenzyme A biosynthesis, pantothenate => CoA (M00120)
